Organism: Arabidopsis thaliana
Source: MapMan bin assignment (MapMan store resource 532)

Genes assigned to this bin (1):
- AT1G01910 (P-loop containing nucleoside triphosphate hydrolases superfamily protein)

MapMan bin: Protein translocation > endoplasmic reticulum > GET post-translational insertion system > component GET3
Identifier: 23.3.2.2
Parent bin: Protein translocation > endoplasmic reticulum > GET post-translational insertion system
